RNA polymerase - Bartonella harrusi
KEGG pathway bhar03020
Organism: Bartonella harrusi (Prokaryotes > Bacteria > Alphaproteobacteria > Bartonella)
Genes are placed on KEGG's reference pathway by orthology. The organism may not use every step.
Only part of this genome's gene assignments is listed here.
Class: Genetic Information Processing > Transcription

Genes:
* NMK50_02985: DNA-directed RNA polymerase subunit alpha [K03040; EC 2.7.7.6]
* rpoB (NMK50_02060): DNA-directed RNA polymerase subunit beta [K03043; EC 2.7.7.6]
* rpoC (NMK50_02065): DNA-directed RNA polymerase subunit beta' [K03046; EC 2.7.7.6]
* rpoZ (NMK50_02490): DNA-directed RNA polymerase subunit omega [K03060; EC 2.7.7.6]
